Clusters of the STRING functional association network
Organism: Dictyostelium purpureum

Ragulator complex: F0ZGB4_DICPU, F0ZIT5_DICPU, F0ZIW1_DICPU, F0ZRS7_DICPU, F0ZVD4_DICPU
Proton-transporting two-sector ATPase complex, and Pyrophosphate hydrolysis: F0Z7M0_DICPU, F0Z843_DICPU, F0Z9H4_DICPU, F0ZAQ1_DICPU, F0ZEX8_DICPU, F0ZEX9_DICPU, F0ZEY0_DICPU, F0ZF06_DICPU, F0ZFC9_DICPU, F0ZGK2_DICPU, F0ZJE0_DICPU, F0ZKW7_DICPU, F0ZNI8_DICPU, F0ZR25_DICPU, F0ZSC7_DICPU, F0ZSW5_DICPU, F0ZVH2_DICPU, F0ZVW0_DICPU, F0ZWF6_DICPU, F0ZYK6_DICPU, F1A589_DICPU, F1A6B5_DICPU, F1A6C6_DICPU
Insulin receptor recycling: F0Z7M0_DICPU, F0Z843_DICPU, F0ZEX8_DICPU, F0ZEX9_DICPU, F0ZEY0_DICPU, F0ZFC9_DICPU, F0ZJE0_DICPU, F0ZR25_DICPU, F0ZSW5_DICPU, F0ZVH2_DICPU, F0ZWF6_DICPU, F1A589_DICPU, F1A6C6_DICPU
Insulin receptor recycling: F0Z7M0_DICPU, F0Z843_DICPU, F0ZEY0_DICPU, F0ZJE0_DICPU, F0ZR25_DICPU, F0ZSW5_DICPU, F0ZWF6_DICPU, F1A589_DICPU
Proton channel activity: F0ZAQ1_DICPU, F0ZKW7_DICPU, F0ZNI8_DICPU, F0ZVW0_DICPU, F1A6B5_DICPU
Amino sugar and nucleotide sugar metabolism, and Starch and sucrose metabolism: F0Z6Y5_DICPU, F0Z7I8_DICPU, F0Z7X0_DICPU, F0Z8K8_DICPU, F0Z904_DICPU, F0Z9J2_DICPU, F0Z9J3_DICPU, F0Z9Y8_DICPU, F0ZA00_DICPU, F0ZAS5_DICPU, F0ZAW2_DICPU, F0ZCG6_DICPU, F0ZD02_DICPU, F0ZD77_DICPU, F0ZDG2_DICPU, F0ZDL1_DICPU, F0ZEE8_DICPU, F0ZGJ9_DICPU, F0ZH05_DICPU, F0ZH29_DICPU, F0ZHC2_DICPU, F0ZHH0_DICPU, F0ZI11_DICPU, F0ZIF3_DICPU, F0ZIZ0_DICPU, F0ZJS2_DICPU, F0ZJW6_DICPU, F0ZKC3_DICPU, F0ZKD6_DICPU, F0ZLA6_DICPU, F0ZML1_DICPU, F0ZMM1_DICPU, F0ZN65_DICPU, F0ZNZ9_DICPU, F0ZP53_DICPU, F0ZQG2_DICPU, F0ZQR1_DICPU, F0ZRG2_DICPU, F0ZS42_DICPU, F0ZSJ1_DICPU, F0ZWJ5_DICPU, F0ZWK1_DICPU, F0ZWZ2_DICPU, F0ZX46_DICPU, F0ZX93_DICPU, F0ZZA7_DICPU, F1A0F0_DICPU, F1A0M5_DICPU, F1A3K1_DICPU, F1A3R7_DICPU, F1A484_DICPU, F1A562_DICPU, F1A590_DICPU
Starch and sucrose metabolism, and Galactose metabolic process: F0Z7I8_DICPU, F0Z9J2_DICPU, F0Z9J3_DICPU, F0Z9Y8_DICPU, F0ZA00_DICPU, F0ZAW2_DICPU, F0ZCG6_DICPU, F0ZDG2_DICPU, F0ZGJ9_DICPU, F0ZH05_DICPU, F0ZH29_DICPU, F0ZIZ0_DICPU, F0ZJS2_DICPU, F0ZJW6_DICPU, F0ZKC3_DICPU, F0ZLA6_DICPU, F0ZMM1_DICPU, F0ZN65_DICPU, F0ZP53_DICPU, F0ZQG2_DICPU, F0ZQR1_DICPU, F0ZS42_DICPU, F0ZWJ5_DICPU, F0ZWZ2_DICPU, F0ZX93_DICPU, F1A0F0_DICPU, F1A0M5_DICPU, F1A3R7_DICPU, F1A484_DICPU
Starch and sucrose metabolism, and Plastid: F0Z7I8_DICPU, F0ZA00_DICPU, F0ZAW2_DICPU, F0ZCG6_DICPU, F0ZGJ9_DICPU, F0ZH05_DICPU, F0ZH29_DICPU, F0ZJS2_DICPU, F0ZKC3_DICPU, F0ZLA6_DICPU, F0ZMM1_DICPU, F0ZN65_DICPU, F0ZP53_DICPU, F0ZQG2_DICPU, F0ZQR1_DICPU, F0ZS42_DICPU, F0ZWJ5_DICPU, F0ZWZ2_DICPU, F1A0F0_DICPU, F1A0M5_DICPU, F1A3R7_DICPU, F1A484_DICPU
Starch and sucrose metabolism: F0Z7I8_DICPU, F0ZA00_DICPU, F0ZAW2_DICPU, F0ZCG6_DICPU, F0ZGJ9_DICPU, F0ZH29_DICPU, F0ZJS2_DICPU, F0ZKC3_DICPU, F0ZMM1_DICPU, F0ZP53_DICPU, F0ZS42_DICPU, F0ZWJ5_DICPU, F0ZWZ2_DICPU, F1A0M5_DICPU, F1A3R7_DICPU, F1A484_DICPU
Glycogen metabolism, and 4-alpha-glucanotransferase activity: F0Z7I8_DICPU, F0ZA00_DICPU, F0ZAW2_DICPU, F0ZCG6_DICPU, F0ZGJ9_DICPU, F0ZKC3_DICPU, F0ZWJ5_DICPU, F0ZWZ2_DICPU, F1A3R7_DICPU, F1A484_DICPU
Glycogen catabolic process, and 4-alpha-glucanotransferase activity: F0ZAW2_DICPU, F0ZCG6_DICPU, F0ZGJ9_DICPU, F0ZWJ5_DICPU, F1A3R7_DICPU
Trehalose metabolic process, and Cellulose biosynthetic process: F0ZH29_DICPU, F0ZJS2_DICPU, F0ZMM1_DICPU, F0ZP53_DICPU, F0ZS42_DICPU, F1A0M5_DICPU
Galactose metabolic process: F0Z9J2_DICPU, F0Z9J3_DICPU, F0Z9Y8_DICPU, F0ZDG2_DICPU, F0ZIZ0_DICPU
Nucleotide-sugar metabolic process, and Glucosamine-6-phosphate isomerase: F0Z6Y5_DICPU, F0Z7X0_DICPU, F0Z8K8_DICPU, F0Z904_DICPU, F0ZAS5_DICPU, F0ZD02_DICPU, F0ZD77_DICPU, F0ZDL1_DICPU, F0ZEE8_DICPU, F0ZHC2_DICPU, F0ZHH0_DICPU, F0ZI11_DICPU, F0ZIF3_DICPU, F0ZKD6_DICPU, F0ZML1_DICPU, F0ZNZ9_DICPU, F0ZRG2_DICPU, F0ZSJ1_DICPU, F0ZWK1_DICPU, F0ZX46_DICPU, F0ZZA7_DICPU, F1A3K1_DICPU, F1A562_DICPU, F1A590_DICPU
Nucleotide-sugar biosynthetic process, and L-fucokinase: F0Z7X0_DICPU, F0Z8K8_DICPU, F0Z904_DICPU, F0ZAS5_DICPU, F0ZHH0_DICPU, F0ZIF3_DICPU, F0ZRG2_DICPU, F0ZSJ1_DICPU, F0ZWK1_DICPU, F1A3K1_DICPU, F1A590_DICPU
Synthesis of GDP-mannose, and Phosphomannomutase activity: F0Z8K8_DICPU, F0Z904_DICPU, F0ZHH0_DICPU, F0ZIF3_DICPU, F1A3K1_DICPU, F1A590_DICPU
Mixed, incl. Serine-threonine/tyrosine-protein kinase, catalytic domain, and Small GTPase, Ras-type: F0Z6P7_DICPU, F0Z767_DICPU, F0Z7L4_DICPU, racL, rapB, F0Z8S6_DICPU, F0ZAU7_DICPU, racT, F0ZDG1_DICPU, F0ZFT5_DICPU, F0ZGU2_DICPU, F0ZHN4_DICPU, F0ZI34_DICPU, rasB, F0ZKT2_DICPU, F0ZKW8_DICPU, F0ZL87_DICPU, F0ZLG8_DICPU, F0ZMP8_DICPU, racC, F0ZNI6_DICPU, F0ZNK4_DICPU, F0ZPQ0_DICPU, cpras2, F0ZQ50_DICPU, F0ZQF7_DICPU, F0ZR83_DICPU, F0ZS05_DICPU, roco8, F0ZTB9_DICPU, racU, F0ZTW7_DICPU, racP, F0ZU74_DICPU, rasS, F0ZW13_DICPU, F0ZW84_DICPU, F0ZWP2_DICPU, F0ZWX2_DICPU, F0ZX48_DICPU, F0ZY14_DICPU, F0ZZ62_DICPU, roco6, F1A043_DICPU, rsmA, F1A3Y3_DICPU, pats1, F1A4E2_DICPU, F1A4H4_DICPU, F1A4N1_DICPU, F1A4V5_DICPU, F1A4W4_DICPU
Synthesis of UDP-N-acetyl-glucosamine, and Glucosamine-6-phosphate isomerase: F0Z6Y5_DICPU, F0ZD02_DICPU, F0ZD77_DICPU, F0ZDL1_DICPU, F0ZEE8_DICPU, F0ZHC2_DICPU, F0ZKD6_DICPU, F0ZML1_DICPU, F0ZNZ9_DICPU, F0ZX46_DICPU, F1A562_DICPU
Glucosamine-6-phosphate isomerase, and Synthesis of UDP-N-acetyl-glucosamine: F0Z6Y5_DICPU, F0ZD02_DICPU, F0ZD77_DICPU, F0ZEE8_DICPU, F0ZKD6_DICPU
Mixed, incl. Serine-threonine/tyrosine-protein kinase, catalytic domain, and Engulfment of apoptotic cell: F0Z6P7_DICPU, F0Z767_DICPU, F0Z7L4_DICPU, racL, rapB, F0ZAU7_DICPU, racT, F0ZDG1_DICPU, F0ZFT5_DICPU, F0ZHN4_DICPU, F0ZI34_DICPU, F0ZKT2_DICPU, F0ZKW8_DICPU, F0ZL87_DICPU, F0ZLG8_DICPU, F0ZMP8_DICPU, racC, F0ZNI6_DICPU, F0ZPQ0_DICPU, cpras2, F0ZQ50_DICPU, F0ZQF7_DICPU, F0ZR83_DICPU, F0ZS05_DICPU, roco8, F0ZTB9_DICPU, racU, F0ZTW7_DICPU, racP, F0ZU74_DICPU, rasS, F0ZW13_DICPU, F0ZW84_DICPU, F0ZWP2_DICPU, F0ZWX2_DICPU, F0ZX48_DICPU, F0ZY14_DICPU, F0ZZ62_DICPU, roco6, F1A043_DICPU, F1A3Y3_DICPU, pats1, F1A4E2_DICPU, F1A4H4_DICPU, F1A4N1_DICPU, F1A4V5_DICPU, F1A4W4_DICPU
GPI anchor metabolic process, and Biosynthesis of the N-glycan precursor (dolichol lipid-linked oligosaccharide, LLO) and transfer to a nascent protein: F0Z655_DICPU, F0Z8V0_DICPU, F0Z9K8_DICPU, F0Z9Y0_DICPU, F0ZA39_DICPU, F0ZAA5_DICPU, F0ZBL7_DICPU, F0ZBQ5_DICPU, F0ZD91_DICPU, F0ZDC5_DICPU, F0ZDL0_DICPU, F0ZDP3_DICPU, F0ZFJ4_DICPU, F0ZFK2_DICPU, F0ZHE8_DICPU, F0ZIE2_DICPU, F0ZJ44_DICPU, F0ZLB7_DICPU, F0ZMD2_DICPU, F0ZMZ4_DICPU, F0ZNH7_DICPU, F0ZP08_DICPU, F0ZP33_DICPU, F0ZPL4_DICPU, F0ZPL8_DICPU, F0ZQM8_DICPU, F0ZQN4_DICPU, F0ZQN5_DICPU, F0ZR55_DICPU, F0ZRH3_DICPU, F0ZRJ5_DICPU, F0ZRT5_DICPU, F0ZRZ2_DICPU, F0ZS61_DICPU, F0ZTD0_DICPU, F0ZUK5_DICPU, F0ZVT0_DICPU, F0ZWQ2_DICPU, F0ZWY8_DICPU, F0ZXY8_DICPU, F0ZYZ7_DICPU, F0ZZH7_DICPU, F1A080_DICPU, F1A0J2_DICPU, F1A1Q4_DICPU, F1A1V0_DICPU, F1A4M3_DICPU, F1A5F9_DICPU
GPI anchor metabolic process: F0Z8V0_DICPU, F0Z9K8_DICPU, F0ZBL7_DICPU, F0ZDL0_DICPU, F0ZDP3_DICPU, F0ZFJ4_DICPU, F0ZHE8_DICPU, F0ZIE2_DICPU, F0ZJ44_DICPU, F0ZLB7_DICPU, F0ZMD2_DICPU, F0ZNH7_DICPU, F0ZQM8_DICPU, F0ZQN4_DICPU, F0ZQN5_DICPU, F0ZR55_DICPU, F0ZRJ5_DICPU, F0ZTD0_DICPU, F0ZVT0_DICPU, F0ZWQ2_DICPU, F0ZXY8_DICPU, F1A0J2_DICPU, F1A5F9_DICPU
Glycosylphosphatidylinositol (GPI)-anchor biosynthesis, and GPI mannosyltransferase: F0ZBL7_DICPU, F0ZDL0_DICPU, F0ZFJ4_DICPU, F0ZHE8_DICPU, F0ZJ44_DICPU, F0ZLB7_DICPU, F0ZMD2_DICPU, F0ZNH7_DICPU, F0ZQM8_DICPU, F0ZRJ5_DICPU, F1A0J2_DICPU, F1A5F9_DICPU
Phosphatidylinositol N-acetylglucosaminyltransferase activity, and glycosylphosphatidylinositol-N-acetylglucosaminyltransferase (GPI-GnT) complex: F0ZBL7_DICPU, F0ZFJ4_DICPU, F0ZLB7_DICPU, F0ZMD2_DICPU, F1A5F9_DICPU
Glycolipid mannosyltransferase activity, and Type I phosphodiesterase / nucleotide pyrophosphatase: F0ZDL0_DICPU, F0ZHE8_DICPU, F0ZNH7_DICPU, F0ZQM8_DICPU, F1A0J2_DICPU
Protein localization to cell surface, and GPI transamidase component Gaa1: F0Z9K8_DICPU, F0ZDP3_DICPU, F0ZIE2_DICPU, F0ZR55_DICPU, F0ZVT0_DICPU
Mixed, incl. Serine-threonine/tyrosine-protein kinase, catalytic domain, and Engulfment of apoptotic cell: F0Z6P7_DICPU, F0Z767_DICPU, F0Z7L4_DICPU, racL, rapB, F0ZAU7_DICPU, racT, F0ZDG1_DICPU, F0ZFT5_DICPU, F0ZHN4_DICPU, F0ZI34_DICPU, F0ZKT2_DICPU, F0ZKW8_DICPU, F0ZL87_DICPU, F0ZLG8_DICPU, F0ZMP8_DICPU, racC, F0ZNI6_DICPU, F0ZPQ0_DICPU, cpras2, F0ZQ50_DICPU, F0ZQF7_DICPU, F0ZR83_DICPU, F0ZS05_DICPU, roco8, F0ZTB9_DICPU, racU, F0ZTW7_DICPU, racP, F0ZU74_DICPU, F0ZW13_DICPU, F0ZWP2_DICPU, F0ZWX2_DICPU, F0ZX48_DICPU, F0ZY14_DICPU, roco6, F1A3Y3_DICPU, F1A4E2_DICPU, F1A4H4_DICPU, F1A4N1_DICPU, F1A4V5_DICPU, F1A4W4_DICPU
Biosynthesis of the N-glycan precursor (dolichol lipid-linked oligosaccharide, LLO) and transfer to a nascent protein: F0Z655_DICPU, F0Z9Y0_DICPU, F0ZA39_DICPU, F0ZAA5_DICPU, F0ZBQ5_DICPU, F0ZD91_DICPU, F0ZDC5_DICPU, F0ZFK2_DICPU, F0ZMZ4_DICPU, F0ZP08_DICPU, F0ZP33_DICPU, F0ZPL4_DICPU, F0ZPL8_DICPU, F0ZRT5_DICPU, F0ZRZ2_DICPU, F0ZS61_DICPU, F0ZUK5_DICPU, F0ZWY8_DICPU, F0ZYZ7_DICPU, F0ZZH7_DICPU, F1A080_DICPU, F1A1V0_DICPU, F1A4M3_DICPU
N-Glycan biosynthesis: F0ZA39_DICPU, F0ZAA5_DICPU, F0ZD91_DICPU, F0ZDC5_DICPU, F0ZFK2_DICPU, F0ZP08_DICPU, F0ZP33_DICPU, F0ZRT5_DICPU, F0ZRZ2_DICPU, F0ZWY8_DICPU, F1A080_DICPU, F1A1V0_DICPU
Dolichol-phosphate-mannose synthase complex, and Glycosyl transferase family 2: F0ZA39_DICPU, F0ZFK2_DICPU, F0ZP33_DICPU, F0ZRZ2_DICPU, F1A1V0_DICPU
Mannosyltransferase activity, and Glycosyl transferase, ALG6/ALG8: F0Z655_DICPU, F0Z9Y0_DICPU, F0ZBQ5_DICPU, F0ZMZ4_DICPU, F0ZPL4_DICPU, F0ZPL8_DICPU, F0ZS61_DICPU, F0ZUK5_DICPU, F0ZYZ7_DICPU, F0ZZH7_DICPU, F1A4M3_DICPU
Mixed, incl. Engulfment of apoptotic cell, and Serine-threonine/tyrosine-protein kinase, catalytic domain: F0Z767_DICPU, F0Z7L4_DICPU, racL, rapB, F0ZAU7_DICPU, racT, F0ZDG1_DICPU, F0ZFT5_DICPU, F0ZHN4_DICPU, F0ZI34_DICPU, F0ZKT2_DICPU, F0ZKW8_DICPU, F0ZLG8_DICPU, racC, cpras2, F0ZQ50_DICPU, F0ZQF7_DICPU, F0ZR83_DICPU, F0ZS05_DICPU, roco8, F0ZTB9_DICPU, racU, F0ZTW7_DICPU, racP, F0ZU74_DICPU, F0ZW13_DICPU, F0ZWP2_DICPU, F0ZWX2_DICPU, F0ZX48_DICPU, F0ZY14_DICPU, roco6, F1A3Y3_DICPU, F1A4E2_DICPU, F1A4H4_DICPU, F1A4N1_DICPU, F1A4V5_DICPU, F1A4W4_DICPU
Oligosaccharide-lipid intermediate biosynthetic process: F0Z9Y0_DICPU, F0ZBQ5_DICPU, F0ZPL4_DICPU, F0ZS61_DICPU, F0ZUK5_DICPU, F1A4M3_DICPU
Glycerophospholipid metabolism, and Diacylglycerol O-acyltransferase activity: F0Z6I5_DICPU, F0Z6M0_DICPU, F0Z797_DICPU, F0Z7B5_DICPU, F0Z7T7_DICPU, F0Z8J7_DICPU, F0Z944_DICPU, F0Z999_DICPU, F0Z9J5_DICPU, F0Z9N8_DICPU, F0Z9V6_DICPU, F0Z9W5_DICPU, F0ZAQ2_DICPU, F0ZB17_DICPU, F0ZBJ4_DICPU, F0ZCY6_DICPU, F0ZD13_DICPU, F0ZDC8_DICPU, F0ZEP9_DICPU, F0ZEU6_DICPU, F0ZF52_DICPU, F0ZFP4_DICPU, F0ZFW7_DICPU, F0ZG15_DICPU, F0ZHE5_DICPU, PSD2, F0ZJ94_DICPU, F0ZKN0_DICPU, F0ZL04_DICPU, F0ZL18_DICPU, F0ZLJ0_DICPU, F0ZMA4_DICPU, F0ZMA5_DICPU, F0ZMM8_DICPU, F0ZMM9_DICPU, F0ZNH9_DICPU, F0ZNL3_DICPU, F0ZP58_DICPU, F0ZQ57_DICPU, F0ZRC1_DICPU, F0ZT65_DICPU, F0ZT66_DICPU, F0ZTC0_DICPU, F0ZTK2_DICPU, F0ZUV1_DICPU, F0ZUV5_DICPU, F0ZXY9_DICPU, F0ZY78_DICPU, F0ZYG5_DICPU, F0ZZM5_DICPU, F1A0H1_DICPU, F1A0V4_DICPU, F1A1C5_DICPU, F1A1E3_DICPU, F1A1H0_DICPU, F1A1W5_DICPU, F1A3A0_DICPU, F1A643_DICPU
Glycerophospholipid metabolism, and Diacylglycerol O-acyltransferase activity: F0Z6I5_DICPU, F0Z6M0_DICPU, F0Z797_DICPU, F0Z7B5_DICPU, F0Z7T7_DICPU, F0Z8J7_DICPU, F0Z944_DICPU, F0Z999_DICPU, F0Z9J5_DICPU, F0Z9N8_DICPU, F0Z9V6_DICPU, F0Z9W5_DICPU, F0ZAQ2_DICPU, F0ZB17_DICPU, F0ZCY6_DICPU, F0ZDC8_DICPU, F0ZEP9_DICPU, F0ZF52_DICPU, F0ZFP4_DICPU, F0ZFW7_DICPU, F0ZG15_DICPU, F0ZHE5_DICPU, PSD2, F0ZKN0_DICPU, F0ZL04_DICPU, F0ZL18_DICPU, F0ZLJ0_DICPU, F0ZMA4_DICPU, F0ZMA5_DICPU, F0ZMM8_DICPU, F0ZMM9_DICPU, F0ZNH9_DICPU, F0ZP58_DICPU, F0ZRC1_DICPU, F0ZTC0_DICPU, F0ZTK2_DICPU, F0ZUV1_DICPU, F0ZUV5_DICPU, F0ZY78_DICPU, F0ZYG5_DICPU, F1A0H1_DICPU, F1A1C5_DICPU, F1A1E3_DICPU, F1A1H0_DICPU, F1A1W5_DICPU
Glycerophospholipid metabolism: F0Z6I5_DICPU, F0Z6M0_DICPU, F0Z7B5_DICPU, F0Z8J7_DICPU, F0Z944_DICPU, F0Z9J5_DICPU, F0Z9V6_DICPU, F0Z9W5_DICPU, F0ZAQ2_DICPU, F0ZB17_DICPU, F0ZCY6_DICPU, F0ZF52_DICPU, F0ZG15_DICPU, F0ZHE5_DICPU, PSD2, F0ZKN0_DICPU, F0ZL04_DICPU, F0ZL18_DICPU, F0ZMA4_DICPU, F0ZMA5_DICPU, F0ZNH9_DICPU, F0ZP58_DICPU, F0ZTC0_DICPU, F0ZTK2_DICPU, F0ZUV1_DICPU, F0ZUV5_DICPU, F1A0H1_DICPU, F1A1H0_DICPU, F1A1W5_DICPU
Glycerophospholipid metabolism: F0Z6I5_DICPU, F0Z7B5_DICPU, F0Z944_DICPU, F0Z9J5_DICPU, F0Z9W5_DICPU, F0ZAQ2_DICPU, F0ZB17_DICPU, F0ZCY6_DICPU, F0ZF52_DICPU, F0ZG15_DICPU, F0ZHE5_DICPU, PSD2, F0ZKN0_DICPU, F0ZMA5_DICPU, F0ZNH9_DICPU, F0ZP58_DICPU, F0ZTC0_DICPU, F0ZTK2_DICPU, F0ZUV5_DICPU, F1A0H1_DICPU, F1A1H0_DICPU, F1A1W5_DICPU
Ether lipid metabolism, and Phospholipid methyltransferase: F0Z6I5_DICPU, F0Z944_DICPU, F0Z9J5_DICPU, F0ZCY6_DICPU, F0ZF52_DICPU, F0ZHE5_DICPU, PSD2, F0ZNH9_DICPU, F0ZP58_DICPU, F0ZTC0_DICPU, F0ZTK2_DICPU, F0ZUV5_DICPU, F1A0H1_DICPU, F1A1H0_DICPU
Mixed, incl. Engulfment of apoptotic cell, and Protein tyrosine phosphatase, catalytic domain: F0Z767_DICPU, F0Z7L4_DICPU, racL, rapB, F0ZAU7_DICPU, racT, F0ZDG1_DICPU, F0ZFT5_DICPU, F0ZHN4_DICPU, F0ZI34_DICPU, F0ZKT2_DICPU, F0ZLG8_DICPU, racC, F0ZQ50_DICPU, F0ZQF7_DICPU, F0ZR83_DICPU, F0ZS05_DICPU, roco8, F0ZTB9_DICPU, racU, F0ZTW7_DICPU, racP, F0ZU74_DICPU, F0ZW13_DICPU, F0ZWP2_DICPU, F0ZWX2_DICPU, roco6, F1A3Y3_DICPU, F1A4E2_DICPU, F1A4H4_DICPU, F1A4N1_DICPU, F1A4W4_DICPU
Synthesis of PE: F0Z944_DICPU, F0ZHE5_DICPU, PSD2, F0ZNH9_DICPU, F0ZTK2_DICPU, F1A0H1_DICPU
